Organism: Sisymbrium irio
Source: PlantRegMap
Method: promoter scan with the factor's binding motif, no further support

Genes with the motif in their promoter (163):
676720048, 676791440, 676761268, 676763732, 676718404, 676698888, 676717236, 676772008, 676791442, 676768610, 676726262, 676765686, 676719452, 676705002, 676750932, 676726314, 676747064, 676780854, 676749032, 676759478, 676739408, 676783268, 676731554, 676751530, 676778820,
676724038, 676793304, 676776818, 676715852, 676783910, 676731018, 676739136, 676731550, 676763608, 676772398, 676736608, 676771296, 676773770, 676776202, 676766300, 676704666, 676742230, 676727268, 676768392, 676781074, 676783170, 676732988, 676779156, 676721126, 676696944,
676779170, 676736216, 676777418, 676719112, 676726172, 676702726, 676711354, 676770760, 676721610, 676750200, 676751874, 676767628, 676736202, 676697606, 676734638, 676794642, 676776830, 676701012, 676729712, 676761542, 676740862, 676706010, 676705438, 676741950, 676779388,
676775862, 676731548, 676732278, 676776644, 676723188, 676781014, 676783896, 676747998, 676704336, 676763894, 676707908, 676718204, 676713836, 676778980, 676772006, 676741952, 676762382, 676698892, 676703218, 676757994, 676771542, 676706092, 676755808, 676777298, 676714066,
676721520, 676697702, 676794244, 676742194, 676773918, 676718198, 676764254, 676766962, 676696526, 676732450, 676794666, 676784518, 676743726, 676767500, 676722812, 676716440, 676709458, 676784908, 676782052, 676792216, 676768394, 676759616, 676750562, 676713834, 676762572,
676701066, 676743378, 676757192, 676710342, 676788694, 676793400, 676707548, 676763962, 676741700, 676760524, 676736452, 676765002, 676792258, 676722840, 676746326, 676793580, 676710098, 676741358, 676786188, 676794920, 676751294, 676714424, 676707486, 676755920, 676746848,
676727270, 676719846, 676776076, 676740454, 676785114, 676786650, 676771106, 676769172, 676720294, 676788790, 676759266, 676777290, 676786916

Regulon: 676708482 targets
